L-tyrosine biosynthesis in Kitasatospora griseola

Class: Amino-acid biosynthesis. Proteins placed by automatic annotation (unreviewed entries).

Sub-pathway: (4-hydroxyphenyl)pyruvate from prephenate (NAD(+) route)
Step 1 of 1: prephenate dehydrogenase (EC 1.3.1.12). Genes: TR51_10110 (A0A0D0N8N9)
  prephenate + NAD(+) = 3-(4-hydroxyphenyl)pyruvate + CO2 + NADH [RHEA:13869]
